Hydrogen sulfide biosynthesis in Lysinibacillus halotolerans

Class: Sulfur metabolism. Proteins placed by automatic annotation (unreviewed entries).

Sub-pathway: sulfite from sulfate
Step 1 of 3: sulfate adenylyltransferase (EC 2.7.7.4). Genes: sat (EC501_10050, A0A3M8H9D9)
  sulfate + ATP + H(+) = adenosine 5'-phosphosulfate + diphosphate [RHEA:18133]
Step 2 of 3: adenylyl-sulfate kinase (EC 2.7.1.25). Genes: cysC (EC501_10045, A0A3M8H8R0)
  adenosine 5'-phosphosulfate + ATP = 3'-phosphoadenylyl sulfate + ADP + H(+) [RHEA:24152]

Sub-pathway: hydrogen sulfide from sulfite (NADPH route)
Step 1 of 1: assimilatory sulfite reductase (NADPH) (EC 1.8.1.2). Genes: cysI (EC501_14175, A0A3M8H5K5)
  hydrogen sulfide + 3 NADP(+) + 3 H2O = sulfite + 3 NADPH + 4 H(+) [RHEA:13801]
